A KEGG organism pathway
Organism: Candidatus Nitrosoglobus terrae (Prokaryotes > Bacteria > other Gammaproteobacteria > Nitrosoglobus)
Derived from the reference map by orthology, which does not show that the pathway is active here.

Reaction sequence 1:
(1) Acetyl-CoA + Oxaloacetate <=> Citrate. Citrate + CoA <=> Acetyl-CoA + H2O + Oxaloacetate (R00351, EC 2.3.3.1, 2.3.3.5). Catalysed by citrate synthase: TAO_0940; 2-methylcitrate synthase: TAO_0564, TAO_1163.
(2) Citrate <=> Isocitrate. Citrate <=> cis-Aconitate + H2O (R01325, EC 4.2.1.3). Catalysed by aconitate hydratase A / 2-methylisocitrate dehydratase: TAO_1013. Then: Isocitrate <=> cis-Aconitate + H2O (R01900, EC 4.2.1.3). Catalysed by aconitate hydratase A / 2-methylisocitrate dehydratase: TAO_1013. Alternatively: Citrate <=> Isocitrate (R01324, EC 4.2.1.3). Catalysed by aconitate hydratase A / 2-methylisocitrate dehydratase: TAO_1013.
(3) Isocitrate => 2-Oxoglutarate. Isocitrate + NADP+ <=> Oxalosuccinate + NADPH + H+ (R01899, EC 1.1.1.42). Catalysed by isocitrate dehydrogenase: TAO_0765. Then: Oxalosuccinate <=> 2-Oxoglutarate + CO2 (R00268, EC 1.1.1.42). Catalysed by isocitrate dehydrogenase: TAO_0765. Alternatively: Isocitrate + NADP+ <=> 2-Oxoglutarate + CO2 + NADPH + H+ (R00267, EC 1.1.1.42). Catalysed by isocitrate dehydrogenase: TAO_0765.
(4) 2-Oxoglutarate + Enzyme N6-(lipoyl)lysine => [Dihydrolipoyllysine-residue succinyltransferase] S-succinyldihydrolipoyllysine. 2-Oxoglutarate + Thiamin diphosphate <=> 3-Carboxy-1-hydroxypropyl-ThPP + CO2 (R00621, EC 1.2.4.2). Catalysed by 2-oxoglutarate dehydrogenase E1 component: TAO_1664. Then: 3-Carboxy-1-hydroxypropyl-ThPP + Enzyme N6-(lipoyl)lysine <=> [Dihydrolipoyllysine-residue succinyltransferase] S-succinyldihydrolipoyllysine + Thiamin diphosphate (R03316, EC 1.2.4.2). Catalysed by 2-oxoglutarate dehydrogenase E1 component: TAO_1664. Alternatively: 2-Oxoglutarate + Enzyme N6-(lipoyl)lysine <=> [Dihydrolipoyllysine-residue succinyltransferase] S-succinyldihydrolipoyllysine + CO2 (R01700, EC 1.2.4.2). Catalysed by 2-oxoglutarate dehydrogenase E1 component: TAO_1664.
(5) [Dihydrolipoyllysine-residue succinyltransferase] S-succinyldihydrolipoyllysine <=> Succinyl-CoA + Enzyme N6-(dihydrolipoyl)lysine. Succinyl-CoA + Enzyme N6-(dihydrolipoyl)lysine <=> CoA + [Dihydrolipoyllysine-residue succinyltransferase] S-succinyldihydrolipoyllysine (R02570, EC 2.3.1.61). Catalysed by 2-oxoglutarate dehydrogenase E2 component (dihydrolipoamide succinyltransferase): TAO_1663.
(6) Enzyme N6-(dihydrolipoyl)lysine <=> Enzyme N6-(lipoyl)lysine. Enzyme N6-(dihydrolipoyl)lysine + NAD+ <=> Enzyme N6-(lipoyl)lysine + NADH + H+ (R07618, EC 1.8.1.4). Catalysed by dihydrolipoyl dehydrogenase: TAO_1275, TAO_1319.
(7) Succinyl-CoA <=> Succinate. ATP + Succinate + CoA <=> ADP + Orthophosphate + Succinyl-CoA (R00405, EC 6.2.1.5). Catalysed by succinyl-CoA synthetase alpha subunit: TAO_0571; succinyl-CoA synthetase beta subunit: TAO_0570.
(8) Succinate <=> Fumarate. Quinone + Succinate <=> Hydroquinone + Fumarate (R02164, EC 1.3.5.1). Catalysed by succinate dehydrogenase flavoprotein subunit: TAO_1493; succinate dehydrogenase iron-sulfur subunit: TAO_1492; succinate dehydrogenase cytochrome b subunit: TAO_1495; succinate dehydrogenase membrane anchor subunit: TAO_1494.
(9) Fumarate <=> (S)-Malate. (S)-Malate <=> Fumarate + H2O (R01082, EC 4.2.1.2). Catalysed by fumarate hydratase, class II: TAO_1032.
(10) (S)-Malate => Oxaloacetate. (S)-Malate + Quinone <=> Oxaloacetate + Hydroquinone (R00361, EC 1.1.5.4). Catalysed by malate dehydrogenase (quinone): TAO_1087.

Further reactions:
  Pyruvate + Thiamin diphosphate => 2-(alpha-Hydroxyethyl)thiamine diphosphate. Pyruvate + Thiamin diphosphate <=> 2-(alpha-Hydroxyethyl)thiamine diphosphate + CO2 (R00014, EC 1.2.4.1). Catalysed by pyruvate dehydrogenase E1 component subunit alpha: TAO_1277; pyruvate dehydrogenase E1 component subunit beta: TAO_1276.
  2-(alpha-Hydroxyethyl)thiamine diphosphate + Enzyme N6-(lipoyl)lysine <=> [Dihydrolipoyllysine-residue acetyltransferase] S-acetyldihydrolipoyllysine + Thiamin diphosphate (R03270, EC 1.2.4.1). Catalysed by pyruvate dehydrogenase E1 component subunit alpha: TAO_1277; pyruvate dehydrogenase E1 component subunit beta: TAO_1276.

This pathway is Citrate cycle (TCA cycle) - Candidatus Nitrosoglobus terrae.
KEGG pathway ntt00020
Class: Metabolism > Carbohydrate metabolism

Modules complete in this genome:
  Citrate cycle, first carbon oxidation, oxaloacetate => 2-oxoglutarate (M00010)
  Citrate cycle, second carbon oxidation, 2-oxoglutarate => oxaloacetate (M00011)
  Citrate cycle (TCA cycle, Krebs cycle) (M00009)
  Methylcitrate cycle (M00982)
